One subsystem of 78355.7 (emmamglass/ProbioticsAndWomensHealth), a genome-scale metabolic model of Streptomyces somaliensis: 15 reactions and 23 genes.
The model file names no subsystems; reactions are grouped by the subsystem or pathway that their identifiers have in BiGG, VMH, KEGG or MetaCyc, so a group may be only a fragment of its pathway.
Gene identifiers with a prefix, such as srn:A4G23_00791, appear to be sequence matches in KEGG and can belong to other species.

1. Aminodeoxychorismate Synthase, EC 2.6.1.85
   Chorismate + L-Glutamine ⇌ ADC + L-Glutamate  (cytosol)
   Genes: srn:A4G23_00791 or rha:RHA1_ro06665 or hco:LOKO_02855 or srn:A4G23_02716

2. 7,8-dihydrofolate synthetase, EC 6.3.2.12, 6.3.2.17
   ATP + L-Glutamate + Dihydropteroate → ADP + Phosphate + H+ + Dihydrofolate  (cytosol)
   Genes: srn:A4G23_01692

3. Molybdenum Cofactor Biosynthesis Protein 1, EC 4.1.99.18
   H2O + GTP → 8-amino-2,12,12-trihydroxy-4,4a,5a,6,9,10,11,11a,12,12a-decahydro-[1,3,2]dioxaphosphinino[4',5':5,6]pyrano[3,2-g]pteridine 2-oxide + PPi + H+  (cytosol)
   Genes: srn:A4G23_01055 or frn:F1C15_05480 or harc:HARCEL1_07370

4. Gtp 8,9-Hydrolase, EC 3.5.4.16
   H2O + GTP → Formamidopyrimidine nucleoside triphosphate + H+  (cytosol)
   Genes: src:M271_02510 or ful:C4N20_06915 or salu:DC74_6653 or sco:SCO3403

5. Formamidopyrimidine Nucleoside Triphosphate Amidohydrolase, EC 3.5.4.16
   H2O + Formamidopyrimidine nucleoside triphosphate ⇌ 2,5-Diaminopyrimidine nucleoside triphosphate + Formate + H+  (cytosol)
   Genes: src:M271_02510 or ful:C4N20_06915 or salu:DC74_6653 or sco:SCO3403

6. 2,5-Diaminopyrimidine Nucleoside Triphosphate Mutase, EC 3.5.4.16
   2,5-Diaminopyrimidine nucleoside triphosphate ⇌ 2,5-Diamino-6-(5'-triphosphoryl-3',4'-trihydroxy-2'-oxopentyl)- amino-4-oxopyrimidine  (cytosol)
   Genes: src:M271_02510 or ful:C4N20_06915 or salu:DC74_6653 or sco:SCO3403

7. 2-Amino-4-Hydroxy-6-(Erythro-1,2,3-Trihydroxypropyl) Dihydropteridine Triphosphate Hydrolase, EC 3.5.4.16
   2,5-Diamino-6-(5'-triphosphoryl-3',4'-trihydroxy-2'-oxopentyl)- amino-4-oxopyrimidine → H2O + 7,8-Dihydroneopterin 3'-triphosphate  (cytosol)
   Genes: src:M271_02510 or ful:C4N20_06915 or salu:DC74_6653 or sco:SCO3403

8. 2-Amino-4-Hydroxy-6-(Erythro-1,2,3-Trihydroxypropyl) Dihydropteridine Triphosphate Phosphohydrolase (Alkaline Optimum), EC 3.1.3.1
   7,8-Dihydroneopterin 3'-triphosphate + 3 H2O → Dihydroneopterin + 3 Phosphate + 2 H+  (cytosol)
   Genes: srn:A4G23_01434 or apac:S7S_11735 or llm:llmg_1854 or srn:A4G23_01256

9. Dihydroneopterin Aldolase, EC 4.1.2.25
   Dihydroneopterin ⇌ Glycolaldehyde + 6-hydroxymethyl dihydropterin  (cytosol)
   Genes: srn:A4G23_03105

10. 2-Amino-4-hydroxy-6-hydroxymethyl-7,8-dihydropteridine:4-, EC 2.5.1.15
   6-hydroxymethyl dihydropterin + ABEE ⇌ H2O + Dihydropteroate  (cytosol)
   Genes: salf:SMD44_05702 or srn:A4G23_03754 or srn:A4G23_03107

11. 2-amino-4-hydroxy-6-hydroxymethyldihydropteridine diphosphokinase, EC 2.7.6.3
   ATP + 6-hydroxymethyl dihydropterin ⇌ AMP + 2 H+ + 2-Amino-4-hydroxy-6-hydroxymethyl-7-8-dihydropteridinediphosphate  (cytosol)
   Genes: srn:A4G23_03104

12. (2-amino-4-hydroxy-7,8-dihydropteridin-6-yl)methyl-diphosphate:4-aminobenzoate 2-amino-4-hydroxydihydropteridine-6-methenyltransferase, EC 2.5.1.15
   ABEE + 2-Amino-4-hydroxy-6-hydroxymethyl-7-8-dihydropteridinediphosphate → Dihydropteroate + PPi  (cytosol)
   Genes: salf:SMD44_05702 or srn:A4G23_03754 or srn:A4G23_03107

13. 2-Amino-4-Hydroxy-6-(Erythro-1,2,3-Trihydroxypropyl) Dihydropteridine Triphosphate Lyase, EC 4.2.3.12
   7,8-Dihydroneopterin 3'-triphosphate ⇌ 6-Pyruvoyltetrahydropterin + Triphosphate  (cytosol)
   Genes: sgs:AVL59_29115

14. 7,8-Dihydroneopterin 3'-Triphosphate Acetaldehyde-Lyase (6-Carboxy-5,6,7,8-Tetrahydropterin And Triphosphate-Forming), EC 4.1.2.50
   H2O + 7,8-Dihydroneopterin 3'-triphosphate ⇌ 2-amino-4-oxo-3,4,5,6,7,8-hexahydropteridine-6-carboxylate + H+ + Acetaldehyde + Triphosphate  (cytosol)
   Genes: sgs:AVL59_29115

15. 7-carboxy-7-carbaguanine:ammonia ligase (ADP-forming), EC 6.3.4.20
   2-amino-4-oxo-4,7-dihydro-3H-pyrrolo[2,3-d]pyrimidine-5-carboxylate + ATP + NH3 → 7-Cyano-7-deazaguanine + H2O + ADP + Phosphate + H+  (cytosol)
   Genes: sgs:AVL59_29120

Genes: salf:SMD44_05702, srn:A4G23_03754, srn:A4G23_03107, srn:A4G23_03104, srn:A4G23_01434, apac:S7S_11735, llm:llmg_1854, srn:A4G23_01256, srn:A4G23_00791, rha:RHA1_ro06665, hco:LOKO_02855, srn:A4G23_02716, srn:A4G23_03105, srn:A4G23_01055, frn:F1C15_05480, harc:HARCEL1_07370, src:M271_02510, ful:C4N20_06915, salu:DC74_6653, sco:SCO3403, sgs:AVL59_29115, srn:A4G23_01692, sgs:AVL59_29120

Subsystem: Folate biosynthesis